Organism: Methanococcus voltae A3. Proteins placed by automatic annotation (unreviewed entries).

Member: L-fuculose-phosphate aldolase (EC 4.1.2.17). Genes: Mvol_0994 (D7DU41)
  L-fuculose 1-phosphate = (S)-lactaldehyde + dihydroxyacetone phosphate [RHEA:12933]
Member: lactaldehyde dehydrogenase (EC 1.2.1.22). Genes: Mvol_1617 (D7DQZ5)
  (S)-lactaldehyde + NAD(+) + H2O = (S)-lactate + NADH + 2 H(+) [RHEA:14277]
Member: 2-phospho-L-lactate guanylyltransferase (EC 2.7.7.68). Genes: cofC (Mvol_1513, D7DQP1)
  (2S)-2-phospholactate + GTP + H(+) = (2S)-lactyl-2-diphospho-5'-guanosine + diphosphate [RHEA:63424]
Member: 2-phospho-L-lactate transferase (EC 2.7.8.28). Genes: cofD (Mvol_1651, D7DR29)
  (2S)-lactyl-2-diphospho-5'-guanosine + 7,8-didemethyl-8-hydroxy-5-deazariboflavin = oxidized coenzyme F420-0 + GMP + H(+) [RHEA:63444]

Pathway: coenzyme F420 biosynthesis (cofactor biosynthesis) in Methanococcus voltae A3.
